L-arginine biosynthesis in Neorickettsia helminthoeca str. Oregon

Class: Amino-acid biosynthesis. Proteins placed by automatic annotation (unreviewed entries).

Sub-pathway: carbamoyl phosphate from bicarbonate
Step 1 of 1: carbamoyl-phosphate synthase (glutamine-hydrolyzing) (EC 6.3.5.5). Genes: carA (NHE_0476, X5H401)
  hydrogencarbonate + L-glutamine + 2 ATP + H2O = carbamoyl phosphate + L-glutamate + 2 ADP + phosphate + 2 H(+) [RHEA:18633]
  L-glutamine + H2O = L-glutamate + NH4(+) [RHEA:15889]
Step 1 of 1: carbamoyl-phosphate synthase (glutamine-hydrolyzing) (EC 6.3.5.5); carbamoyl-phosphate synthase (ammonia) (EC 6.3.4.16). Genes: carB (NHE_0204, X5HJC2)
  hydrogencarbonate + L-glutamine + 2 ATP + H2O = carbamoyl phosphate + L-glutamate + 2 ADP + phosphate + 2 H(+) [RHEA:18633]
  hydrogencarbonate + NH4(+) + 2 ATP = carbamoyl phosphate + 2 ADP + phosphate + 2 H(+) [RHEA:18029]
